One subsystem of AGORA2 Bacillus nealsonii AAU1, a genome-scale metabolic model of Bacillus nealsonii AAU1, version 2.01: 11 reactions and 12 genes.

1. 2-Hydroxybutyrate:NAD+ Oxidoreductase, EC 1.1.1.27
   2-Hydroxybutyrate + Nicotinamide adenine dinucleotide ⇌ 2-Oxobutanoate + proton + Nicotinamide adenine dinucleotide - reduced  (cytosol)
   Genes: g.31084.CDS.3925 or g.31084.CDS.2690

2. 2-Oxobutanoate formate lyase, EC 2.3.1.54
   2-Oxobutanoate + Coenzyme A → Formate + Propanoyl-CoA  (cytosol)
   Genes: g.31084.CDS.3402

3. Phosphate acetyltransferase, EC 2.3.1.8
   hydrogenphosphate + Propanoyl-CoA → Coenzyme A + Propanoyl phosphate  (cytosol)
   Genes: g.31084.CDS.1311

4. Propionate kinase, EC 2.7.2.1
   ADP + Propanoyl phosphate ⇌ ATP + Propionate  (cytosol)
   Genes: g.31084.CDS.2528

5. Acetate Coenzyme A Ligase (ADP-Forming), EC 6.2.1.13
   ATP + Coenzyme A + Propionate → ADP + hydrogenphosphate + Propanoyl-CoA  (cytosol)
   Genes: g.31084.CDS.970 and unknown gene

6. S 2 Methyl 3 oxopropanoyl CoA pyruvate carboxyltransferase
   (S)-methylmalonyl-CoA(5-) + Pyruvate ⇌ Oxaloacetate + Propanoyl-CoA  (cytosol)
   Genes: g.31084.CDS.823

7. Malonyl CoA pyruvate carboxytransferase
   Malonyl-CoA + Pyruvate ⇌ Acetyl-CoA + Oxaloacetate  (cytosol)
   Genes: g.31084.CDS.823

8. Acetoacetyl Coenzyme A:Acetate Coa-Transferase, EC 6.2.1.16
   Acetoacetate + ATP + Coenzyme A → Acetoacetyl-CoA + AMP + Diphosphate  (cytosol)
   Genes: g.31084.CDS.1322 and unknown gene

9. 2-Methylisocitrate Dehydratase, EC 4.2.1.99
   (Z)-but-2-ene-1,2,3-tricarboxylate + Water ⇌ (2S,3R)-3-hydroxybutane-1,2,3-tricarboxylate  (cytosol)
   Genes: g.31084.CDS.4505

10. (S)-Methylmalonyl-CoA hydrolase
   Water + (S)-methylmalonyl-CoA(5-) ⇌ Methylmalonate + Coenzyme A + proton  (cytosol)
   Genes: g.31084.CDS.2724 or g.31084.CDS.1363

11. 3-Oxopropanoate:NADP+ oxidoreductase (decarboxylating, CoA-acetylating)
   Coenzyme A + 3-oxopropanoate + Nicotinamide adenine dinucleotide phosphate ⇌ proton + Malonyl-CoA + Nicotinamide adenine dinucleotide phosphate - reduced  (cytosol)
   Genes: g.31084.CDS.132

Subsystem: Propanoate metabolism